D-alanine biosynthesis in Ureibacillus antri

Class: Amino-acid biosynthesis. Proteins placed by automatic annotation (unreviewed entries).

Sub-pathway: D-alanine from L-alanine
Step 1 of 1: alanine racemase (EC 5.1.1.1). Genes: EK386_08860 (A0A3S0RJS6)
  L-alanine = D-alanine [RHEA:20249]
